Glutathione metabolism in Rhizobacter koreensis

Class: Sulfur metabolism. Proteins placed by automatic annotation (unreviewed entries).

Member: gamma-glutamyltransferase (EC 2.3.2.2); glutathione gamma-glutamate hydrolase (EC 3.4.19.13). Genes: ggt (HQN59_09750, A0A7Y6NMT2)
  an N-terminal (5-L-glutamyl)-[peptide] + an alpha-amino acid = 5-L-glutamyl amino acid + an N-terminal L-alpha-aminoacyl-[peptide] [RHEA:23904]
  glutathione + H2O = L-cysteinylglycine + L-glutamate [RHEA:28807]
  an S-substituted glutathione + H2O = an S-substituted L-cysteinylglycine + L-glutamate [RHEA:59468]
